Organism: Mus musculus (translated from human by orthology)
Evidence: text mining, prediction, high-throughput screens or automatic expansion of pathway diagrams; not curated as such by hand

Text-mined or predicted regulation:
- Transcription factors without a cited paper, each regulates transcription of [this gene product]: Ctcf [ENCODE-proximal, PAZAR, DoRothEA confidence D]; E2f1, Epas1, Fos, Foxa1, Foxp1, Gata3, Hnf4a, Sox2, Tp53 [PAZAR, DoRothEA confidence D]; Ep300 [ENCODE-distal]

Target: Fam162a
Identifier: Q9D6U8
Protein name: Protein FAM162A